Purine nucleoside salvage in Hyaloscypha bicolor E

Class: Purine metabolism. Proteins placed by automatic annotation (unreviewed entries).

Member: purine-nucleoside phosphorylase (EC 2.4.2.1). Genes: K444DRAFT_608436 (A0A2J6TP07)
  a purine D-ribonucleoside + phosphate = a purine nucleobase + alpha-D-ribose 1-phosphate [RHEA:19805]
